# Sulfur relay system - Cyprinodon variegatus (sheepshead minnow)
KEGG pathway cvg04122
Organism: Cyprinodon variegatus (sheepshead minnow) (Eukaryotes > Animals > Fishes > other Teleostei)
The steps and any description are KEGG's general ones. This genome's genes are matched to them by orthology.
Class: Genetic Information Processing > Folding, sorting and degradation

Ubiquitin and ubiquitin-like proteins (Ubls) are signalling messengers that control many cellular functions, such as cell proliferation, apoptosis, and DNA repair. It is suggested that Ub-protein modification evolved from prokaryotic sulfurtransfer systems. Molybdenum cofactor (Moco) and thiamin are sulfur-containing cofactors whose biosynthesis includes a key sulfur transfer step that uses unique sulfur carrier proteins, MoaD and ThiS. Ubiquitin, MoaD, and ThiS are all structurally related proteins whose C-termini are activated through adenylation by homologous E1-like enzymes. s2T biosynthesis may share similar chemistry with Moco and thiamin synthesis. In Saccharomyces cerevisiae, Urm1 and Uba4 function as part of a ubl protein conjugation system, though they have sequence homology to bacterial sulfur-transfer enzymes and the ability to function in sulfur transfer.

## Interactions and regulation (reference wiring, genes placed by orthology)
* Key: -> activation, -| inhibition, => induced expression, =| repressed expression, --- binding, -+- dissociation, ..> indirect effect, -/- lost interaction, ... state change.
* nfs1 -> mpst group (mpst, 107087154 [TST], 107087159 [TST], 107087161 [TST], 107087167 [TST])
* mpst group -> mocs3
* ctu1 -> ctu2
* nfs1 -> mocs3
* urm1 -> mocs3
* mocs2 --- mocs3

## Genes
* mpst (107084247): 3-mercaptopyruvate sulfurtransferase [K01011; EC 2.8.1.1, 2.8.1.2]
* 107087154: thiosulfate sulfurtransferase-like [K01011; EC 2.8.1.1, 2.8.1.2]
* 107087159: 3-mercaptopyruvate sulfurtransferase-like [K01011; EC 2.8.1.1, 2.8.1.2]
* 107087161: 3-mercaptopyruvate sulfurtransferase-like [K01011; EC 2.8.1.1, 2.8.1.2]
* 107087167: 3-mercaptopyruvate sulfurtransferase-like [K01011; EC 2.8.1.1, 2.8.1.2]
* mocs2 (107098051): molybdopterin synthase catalytic subunit [K03635; EC 2.8.1.12]
* nfs1 (107093184): cysteine desulfurase, mitochondrial [K04487; EC 2.8.1.7]
* mocs3 (107098587): adenylyltransferase and sulfurtransferase MOCS3 [K11996; EC 2.7.7.80, 2.8.1.11]
* urm1 (107088686): ubiquitin-related modifier 1 [K12161]
* ctu1 (107084610): cytoplasmic tRNA 2-thiolation protein 1 [K14168; EC 2.7.7.-]
* ctu2 (107092941): cytoplasmic tRNA 2-thiolation protein 2 [K14169]
